# Lipid metabolism > phytosterol biosynthesis > phytosterol esterification > acyl-CoA:cholesterol acyltransferase

Organism: Zostera marina
Source: MapMan bin assignment (PLAZA 5.0)

Genes assigned to this bin (4):
Zosma01g21430, Zosma01g21640, Zosma01g21650, Zosma04g12030

Identifier: 5.5.4.2
Parent bin: Lipid metabolism > phytosterol biosynthesis > phytosterol esterification
